MapMan bin: Coenzyme metabolism > iron-sulfur cluster assembly machinery > plastidial SUF system > transfer phase > scaffold protein (HCF101)
Species: Brassica napus
Database: MapMan bin assignment (PLAZA 5.0)
Identifier: 7.11.1.2.3
Parent bin: Coenzyme metabolism > iron-sulfur cluster assembly machinery > plastidial SUF system > transfer phase

Genes assigned to this bin (2):
- C07p56430
- A03p58410
